Organism: Bacillus gaemokensis. Proteins placed by automatic annotation (unreviewed entries).

Sub-pathway: UDP-N-acetyl-alpha-D-glucosamine from N-acetyl-alpha-D-glucosamine 1-phosphate
Step 1 of 1: UDP-N-acetylglucosamine diphosphorylase (EC 2.7.7.23); glucosamine-1-phosphate N-acetyltransferase (EC 2.3.1.157). Genes: glmU (BAGA_22280, A0A073K6C0)
  N-acetyl-alpha-D-glucosamine 1-phosphate + UTP + H(+) = UDP-N-acetyl-alpha-D-glucosamine + diphosphate [RHEA:13509]
  alpha-D-glucosamine 1-phosphate + acetyl-CoA = N-acetyl-alpha-D-glucosamine 1-phosphate + CoA + H(+) [RHEA:13725]

Pathway: UDP-N-acetyl-alpha-D-glucosamine biosynthesis (nucleotide-sugar biosynthesis) in Bacillus gaemokensis.
